(S)-3-hydroxy-3-methylglutaryl-CoA degradation in Dichanthelium oligosanthes

Class: Metabolic intermediate metabolism. Proteins placed by automatic annotation (unreviewed entries).

Sub-pathway: acetoacetate from (S)-3-hydroxy-3-methylglutaryl-CoA
Step 1 of 1: hydroxymethylglutaryl-CoA lyase (EC 4.1.3.4). Genes: BAE44_0015775 (A0A1E5VDT0)
  (3S)-3-hydroxy-3-methylglutaryl-CoA = acetoacetate + acetyl-CoA [RHEA:24404]
